CDP-diacylglycerol biosynthesis in Vibrio genomosp. F6 str. FF-238

Class: Phospholipid metabolism. Proteins placed by automatic annotation (unreviewed entries).

Sub-pathway: CDP-diacylglycerol from sn-glycerol 3-phosphate
Step 1 of 3: glycerol-3-phosphate 1-O-acyltransferase (EC 2.3.1.15). Genes: plsB (A130_02890, A0A1E5D5I5)
  sn-glycerol 3-phosphate + an acyl-CoA = a 1-acyl-sn-glycero-3-phosphate + CoA [RHEA:15325]
Step 2 of 3: 1-acylglycerol-3-phosphate O-acyltransferase (EC 2.3.1.51). Genes: A130_14725 (A0A1E5D189)
  a 1-acyl-sn-glycero-3-phosphate + an acyl-CoA = a 1,2-diacyl-sn-glycero-3-phosphate + CoA [RHEA:19709]
Step 3 of 3: phosphatidate cytidylyltransferase (EC 2.7.7.41). Genes: A130_15760 (A0A1E5CYM3)
  a 1,2-diacyl-sn-glycero-3-phosphate + CTP + H(+) = a CDP-1,2-diacyl-sn-glycerol + diphosphate [RHEA:16229]
